# Cellular respiration > oxidative phosphorylation > NADH dehydrogenase complex > module P (proton translocation) > component ND4L/NQO11

Organism: Triticum turgidum
Source: MapMan bin assignment (PLAZA 5.0)

Genes assigned to this bin (10):
TRITD1Av1G099720, TRITD1Bv1G201070, TRITD3Av1G179010, TRITD4Bv1G070430, TRITD4Bv1G144180, TRITD6Bv1G091890, TRITD6Bv1G097730, TRITD6Bv1G193620, TRITD7Av1G208890, TRITD7Av1G265500

Identifier: 2.4.1.3.5
Parent bin: Cellular respiration > oxidative phosphorylation > NADH dehydrogenase complex > module P (proton translocation)
